Pathway: Pinene, camphor and geraniol degradation - Nocardiopsis akebiae
KEGG pathway nake00907
Organism: Nocardiopsis akebiae (Prokaryotes > Bacteria > Actinomycetota > Nocardiopsis)
The steps and any description are KEGG's general ones. This genome's genes are matched to them by orthology.
Class: Metabolism > Metabolism of terpenoids and polyketides

Reactions
* 3-Hydroxy-3-(4-methylpent-3-en-1-yl)glutaryl-CoA => 7-Methyl-3-oxo-6-octenoyl-CoA. 3-Hydroxy-3-(4-methylpent-3-en-1-yl)glutaryl-CoA <=> 7-Methyl-3-oxo-6-octenoyl-CoA + Acetate (R08090, EC 4.1.3.4). Catalysed by hydroxymethylglutaryl-CoA lyase: KGD83_20760.
* 7-Methyl-3-oxo-6-octenoyl-CoA => 5-Methylhex-4-enoyl-CoA. 7-Methyl-3-oxo-6-octenoyl-CoA + CoA <=> 5-Methylhex-4-enoyl-CoA + Acetyl-CoA (R08091, EC 2.3.1.16). Catalysed by acetyl-CoA acyltransferase: KGD83_11395.
* (2E)-5-Methylhexa-2,4-dienoyl-CoA => 3-Hydroxy-5-methylhex-4-enoyl-CoA. (2E)-5-Methylhexa-2,4-dienoyl-CoA + H2O <=> 3-Hydroxy-5-methylhex-4-enoyl-CoA (R08093, EC 4.2.1.17). Catalysed by enoyl-CoA hydratase: KGD83_24560.
* 5-Methyl-3-oxo-4-hexenoyl-CoA => 3-Methylcrotonyl-CoA. 5-Methyl-3-oxo-4-hexenoyl-CoA + CoA <=> 3-Methylcrotonyl-CoA + Acetyl-CoA (R08095, EC 2.3.1.16). Catalysed by acetyl-CoA acyltransferase: KGD83_11395.
* cis-2-Methyl-5-isopropylhexa-2,5-dienoyl-CoA => 3-Hydroxy-2,6-dimethyl-5-methylene-heptanoyl-CoA. cis-2-Methyl-5-isopropylhexa-2,5-dienoyl-CoA + H2O <=> 3-Hydroxy-2,6-dimethyl-5-methylene-heptanoyl-CoA (R06411, EC 4.2.1.17). Catalysed by enoyl-CoA hydratase: KGD83_24560.
* trans-2-Methyl-5-isopropylhexa-2,5-dienoyl-CoA => 3-Hydroxy-2,6-dimethyl-5-methylene-heptanoyl-CoA. trans-2-Methyl-5-isopropylhexa-2,5-dienoyl-CoA + H2O <=> 3-Hydroxy-2,6-dimethyl-5-methylene-heptanoyl-CoA (R06412, EC 4.2.1.17). Catalysed by enoyl-CoA hydratase: KGD83_24560.
